Nicotinate and nicotinamide metabolism - Ammonifex degensii
KEGG pathway adg00760
Organism: Ammonifex degensii (Prokaryotes > Bacteria > Clostridia > Ammonifex)
Projected from a reference pathway through KEGG orthologs, so not all of it need apply to this organism.
Class: Metabolism > Metabolism of cofactors and vitamins

[NAD biosynthesis, aspartate => quinolinate => NAD (module M00115, partly present)]
1. L-Aspartate => Iminoaspartate. L-Aspartate + Oxygen <=> Iminoaspartate + Hydrogen peroxide (R00481, EC 1.4.3.16). Catalysed by L-aspartate oxidase: Adeg_1873.
2. Iminoaspartate => Quinolinate. Reaction R04292. No gene is listed for this step.
3. Quinolinate => Nicotinate D-ribonucleotide. Nicotinate D-ribonucleotide + Diphosphate + CO2 <=> Quinolinate + 5-Phospho-alpha-D-ribose 1-diphosphate (R03348, EC 2.4.2.19). Catalysed by nicotinate-nucleotide pyrophosphorylase (carboxylating): Adeg_1872.
4. Nicotinate D-ribonucleotide <=> Deamino-NAD+. ATP + Nicotinate D-ribonucleotide <=> Diphosphate + Deamino-NAD+ (R03005, EC 2.7.7.18). Catalysed by nicotinate-nucleotide adenylyltransferase: Adeg_0190.
5. Deamino-NAD+ => NAD+. ATP + Deamino-NAD+ + Ammonia <=> AMP + Diphosphate + NAD+ (R00189, EC 6.3.1.5). Catalysed by NAD+ synthase: Adeg_1635.

[Further reactions]
Nicotinate D-ribonucleotide => Nicotinate D-ribonucleoside. Nicotinate D-ribonucleotide + H2O <=> Nicotinate D-ribonucleoside + Orthophosphate (R03346, EC 3.1.3.5). Catalysed by 5'/3'-nucleotidase: Adeg_0596.
Nicotinamide D-ribonucleotide <=> NAD+. ATP + Nicotinamide D-ribonucleotide <=> Diphosphate + NAD+ (R00137, EC 2.7.7.18). Catalysed by nicotinate-nucleotide adenylyltransferase: Adeg_0190.
NAD+ => NADP+. ATP + NAD+ <=> ADP + NADP+ (R00104, EC 2.7.1.23). Catalysed by NAD+ kinase: Adeg_1396.
NAD+ => Nicotinamide. NAD+ + Histone N6-acetyl-L-lysine + H2O <=> Nicotinamide + Histone-L-lysine + O-Acetyl-ADP-ribose + H+ (R10633, EC 2.3.1.286). Catalysed by NAD-dependent protein deacetylase/lipoamidase: Adeg_1881.
NAD+ => Nicotinamide. NAD+ + Protein N6-acetyl-L-lysine + H2O <=> Nicotinamide + Protein lysine + O-Acetyl-ADP-ribose + H+ (R10634, EC 2.3.1.286). Catalysed by NAD-dependent protein deacetylase/lipoamidase: Adeg_1881.
Nicotinamide D-ribonucleotide => Nicotinamide-beta-riboside. Nicotinamide D-ribonucleotide + H2O <=> Nicotinamide-beta-riboside + Orthophosphate (R02323, EC 3.1.3.5). Catalysed by 5'/3'-nucleotidase: Adeg_0596.

[Other genes on the map]
Adeg_0424: quinolinate synthetase complex,
Adeg_1874: quinolinate synthetase complex,
